Organism: Homo sapiens

Components:
- RFC3 (Replication factor C subunit 3, UniProt P40938)
- SKIC2 (Superkiller complex protein 2, UniProt Q15477)
- SKIC3 (Superkiller complex protein 3, UniProt Q6PGP7)
- EME1 (Structure-specific endonuclease subunit EME1, UniProt Q96AY2)
- DIDO1 (Death-inducer obliterator 1, UniProt Q9BTC0)
- GTPBP2 (GTP-binding protein 2, UniProt Q9BX10)
- GNL3L (Guanine nucleotide-binding protein-like 3-like protein, UniProt Q9NVN8)

hu.MAP: huMAP3_07717.1
Evidence: machine learning method evidence used in automatic assertion (ECO:0008004)

Complex: Predicted complex DIDO1-EME1-GNL3L-GTPBP2 and others
Complex Portal accession: CPX-25507